Organism: Oryza alta
Source: MapMan bin assignment (PLAZA 5.0)

Genes assigned to this bin (4):
GWHGAZTO005087, GWHGAZTO035716, GWHGAZTO057417, GWHGAZTO084641

MapMan bin: RNA biosynthesis > transcriptional regulation > transcription factor (VOZ)
Identifier: 15.5.34
Parent bin: RNA biosynthesis > transcriptional regulation
